# Dehalobacter sp. TBBPA1

Carbohydrate-active enzymes of this genome, by CAZy family (locus or protein name [GenBank protein]).
Taxonomy ID: 3235037
Lineage: cellular organisms; Bacteria; Bacillati; Bacillota; Clostridia; Eubacteriales; Desulfitobacteriaceae; Dehalobacter; unclassified Dehalobacter
Glycoside Hydrolases (GH) in 10 proteins; GlycosylTransferases (GT) in 40 proteins; Polysaccharide Lyases (PL) in 1 proteins; Carbohydrate Esterases (CE) in 2 proteins; Carbohydrate-Binding Modules (CBM) in 13 proteins

GH18 (2): AB3489_13165 [XDG72299.1]; AB3489_13160 [XDG72298.1]
GH23 (2): AB3489_10225 [XDG71746.1]; AB3489_06240 [XDG73738.1]
GH84 (1): AB3489_01230 [XDG72812.1]
GH113 (1): AB3489_03020 [XDG73135.1]
GT1 (2): AB3489_04770 (fragment) [XDG73998.1]; AB3489_04765 (PssD) (fragment) [XDG73465.1]
GT2 (15): AB3489_03495 [XDG73228.1]; AB3489_05565 [XDG73611.1]; AB3489_05540 [XDG73606.1]; AB3489_05485 [XDG73596.1]; AB3489_00705 [XDG72720.1]; AB3489_03500 [XDG73229.1]; AB3489_05555 [XDG73609.1]; AB3489_03420 [XDG73214.1]; AB3489_03405 [XDG73212.1]; AB3489_11030 [XDG71897.1]; AB3489_03505 [XDG73230.1]; AB3489_11040 [XDG71899.1]; AB3489_12850 [XDG72242.1]; AB3489_13640 [XDG72391.1]; AB3489_01565 [XDG72866.1]
GT4 (9): AB3489_13200 [XDG72306.1]; AB3489_13195 [XDG72305.1]; AB3489_13180 [XDG72302.1]; AB3489_05515 [XDG73601.1]; AB3489_14140 [XDG72488.1]; AB3489_04790 [XDG73469.1]; AB3489_05460 [XDG73591.1]; AB3489_04785 [XDG73468.1]; AB3489_05480 [XDG73595.1]
GT26 (1): AB3489_14145 [XDG72489.1]
GT28 (4): AB3489_08240 [XDG71388.1]; AB3489_13290 [XDG72324.1]; AB3489_03885 (MurG) [XDG73302.1]; AB3489_12925 (fragment) [XDG72257.1]
GT51 (1): AB3489_01470 [XDG72856.1]
GT84+GH189+GH94 (1): AB3489_06965 [XDG73874.1]
GT119 (4): AB3489_12760 (RodA) [XDG72225.1]; AB3489_05830 [XDG73663.1]; AB3489_10065 [XDG71716.1]; AB3489_03880 (FtsW) [XDG73988.1]
GT121 (1): AB3489_13185 [XDG72303.1]
GTnc (1): AB3489_11035 [XDG71898.1]
GTnc+GTnc (1): AB3489_05570 [XDG73612.1]
PL12 (1): AB3489_05455 (fragment) [XDG73590.1]
CE4 (2): AB3489_06650 (PdaB) [XDG73816.1]; AB3489_09515 [XDG71617.1]
CBM50 (7): AB3489_07855 [XDG71316.1]; AB3489_09865 [XDG71682.1]; AB3489_10805 [XDG71854.1]; AB3489_07925 [XDG71330.1]; AB3489_14570 [XDG72568.1]; AB3489_08670 [XDG71472.1]; AB3489_05950 (SafA) [XDG74011.1]
CBM50+CBM50 (2): AB3489_13375 [XDG72341.1]; AB3489_12205 [XDG72121.1]
CBM50+CBM50+CBM50+GH18 (1): AB3489_08650 [XDG71468.1]
CBM50+CBM50+GH18 (1): AB3489_02115 [XDG72964.1]
CBM96 (2): AB3489_04815 [XDG73474.1]; AB3489_05560 [XDG73610.1]